AMP biosynthesis via salvage pathway in Actinomadura geliboluensis

Class: Purine metabolism. Proteins placed by automatic annotation (unreviewed entries).

Sub-pathway: AMP from ADP
Step 1 of 1: adenylate kinase (EC 2.7.4.3). Genes: adk (ETD96_11420, A0A5S4H4Z9), adk (ETD96_03625, A0A5S4HAP4)
  AMP + ATP = 2 ADP [RHEA:12973]

Sub-pathway: AMP from adenine
Step 1 of 1: adenine phosphoribosyltransferase (EC 2.4.2.7). Genes: apt (ETD96_08965, A0A5S4H735)
  AMP + diphosphate = 5-phospho-alpha-D-ribose 1-diphosphate + adenine [RHEA:16609]
